L-lysine biosynthesis via DAP pathway in Suhomyces tanzawaensis NRRL Y-17324

Class: Amino-acid biosynthesis. Proteins placed by automatic annotation (unreviewed entries).

Sub-pathway: (S)-tetrahydrodipicolinate from L-aspartate
Step 2 of 4: aspartate-semialdehyde dehydrogenase (EC 1.2.1.11). Genes: CANTADRAFT_89387 (A0A1E4SJS4)
  L-aspartate 4-semialdehyde + phosphate + NADP(+) = 4-phospho-L-aspartate + NADPH + H(+) [RHEA:24284]
